# Lipopolysaccharide biosynthesis - Sporomusa acidovorans
KEGG pathway sacv00540
Organism: Sporomusa acidovorans (Prokaryotes > Bacteria > other Bacillota > Sporomusa)
Projected from a reference pathway through KEGG orthologs, so not all of it need apply to this organism.
Only part of this genome's gene assignments is listed here.
Class: Metabolism > Glycan biosynthesis and metabolism

[KDO2-lipid A biosynthesis, Raetz pathway, LpxL-LpxM type (module M00060, partly present)]
(1) UDP-N-acetyl-alpha-D-glucosamine => UDP-3-O-(3-hydroxytetradecanoyl)-N-acetylglucosamine. (3R)-3-Hydroxytetradecanoyl-[acyl-carrier protein] + UDP-N-acetyl-alpha-D-glucosamine <=> Acyl-carrier protein + UDP-3-O-(3-hydroxytetradecanoyl)-N-acetylglucosamine (R04567, EC 2.3.1.129). Catalysed by UDP-N-acetylglucosamine acyltransferase: lpxA (SPACI_043080).
(2) UDP-3-O-(3-hydroxytetradecanoyl)-N-acetylglucosamine => UDP-3-O-(3-hydroxytetradecanoyl)-D-glucosamine. UDP-3-O-(3-hydroxytetradecanoyl)-N-acetylglucosamine + H2O <=> UDP-3-O-(3-hydroxytetradecanoyl)-D-glucosamine + Acetate (R04587, EC 3.5.1.108). Catalysed by UDP-3-O-[3-hydroxymyristoyl] N-acetylglucosamine deacetylase: lpxC_1 (SPACI_015170), lpxC_2 (SPACI_043110).
(3) UDP-3-O-(3-hydroxytetradecanoyl)-D-glucosamine => UDP-2,3-bis(3-hydroxytetradecanoyl)glucosamine. UDP-3-O-(3-hydroxytetradecanoyl)-D-glucosamine + (3R)-3-Hydroxytetradecanoyl-[acyl-carrier protein] <=> UDP-2,3-bis(3-hydroxytetradecanoyl)glucosamine + Acyl-carrier protein (R04550, EC 2.3.1.191). Catalysed by UDP-3-O-[3-hydroxymyristoyl] glucosamine N-acyltransferase: lpxD_4 (SPACI_043160).
(4) UDP-2,3-bis(3-hydroxytetradecanoyl)glucosamine => Lipid X. UDP-2,3-bis(3-hydroxytetradecanoyl)glucosamine + H2O <=> UMP + Lipid X (R04549, EC 3.6.1.54). Catalysed by UDP-2,3-diacylglucosamine hydrolase: lpxI (SPACI_043070).
(5) UDP-2,3-bis(3-hydroxytetradecanoyl)glucosamine + Lipid X => Lipid A disaccharide. UDP-2,3-bis(3-hydroxytetradecanoyl)glucosamine + Lipid X <=> UDP + Lipid A disaccharide (R04606, EC 2.4.1.182). Catalysed by lipid-A-disaccharide synthase: lpxB (SPACI_043060).
(6) Lipid A disaccharide => 2,3,2'3'-Tetrakis(3-hydroxytetradecanoyl)-D-glucosaminyl-1,6-beta-D-glucosamine 1,4'-bisphosphate. ATP + Lipid A disaccharide <=> ADP + 2,3,2'3'-Tetrakis(3-hydroxytetradecanoyl)-D-glucosaminyl-1,6-beta-D-glucosamine 1,4'-bisphosphate (R04657, EC 2.7.1.130). Catalysed by tetraacyldisaccharide 4'-kinase: lpxK (SPACI_043030).
(7) 2,3,2'3'-Tetrakis(3-hydroxytetradecanoyl)-D-glucosaminyl-1,6-beta-D-glucosamine 1,4'-bisphosphate => 3-Deoxy-D-manno-octulosonyl-lipid IV(A). 2,3,2'3'-Tetrakis(3-hydroxytetradecanoyl)-D-glucosaminyl-1,6-beta-D-glucosamine 1,4'-bisphosphate + CMP-3-deoxy-D-manno-octulosonate <=> 3-Deoxy-D-manno-octulosonyl-lipid IV(A) + CMP (R04658, EC 2.4.99.12). Catalysed by 3-deoxy-D-manno-octulosonic-acid transferase: waaA (SPACI_043040).
(8) 3-Deoxy-D-manno-octulosonyl-lipid IV(A) => KDO2-lipid IVA. 3-Deoxy-D-manno-octulosonyl-lipid IV(A) + CMP-3-deoxy-D-manno-octulosonate <=> KDO2-lipid IVA + CMP (R05074, EC 2.4.99.13). Catalysed by 3-deoxy-D-manno-octulosonic-acid transferase: waaA.
(9) KDO2-lipid IVA => Lauroyl-KDO2-lipid IV(A). Dodecanoyl-[acyl-carrier protein] + KDO2-lipid IVA <=> Lauroyl-KDO2-lipid IV(A) + Acyl-carrier protein (R05146, EC 2.3.1.241). Catalysed by Kdo2-lipid IVA lauroyltransferase/acyltransferase: lpxL_1 (SPACI_042980), lpxL_2 (SPACI_043140).
(10) Lauroyl-KDO2-lipid IV(A) => KDO2-lipid A. Reaction R05075.

[Further reactions]
* Octadecanoyl-[acyl-carrier protein] + H. pylori KDO2-lipid IVA <=> Stearoyl-KDO2-lipid IVA + Acyl-carrier protein (R12193, EC 2.3.1.-). Catalysed by Kdo2-lipid IVA lauroyltransferase/acyltransferase: lpxL_1, lpxL_2.
* 3-Deoxy-D-manno-octulosonyl-lipid IV(A) + CMP-3-deoxy-D-manno-octulosonate <=> Di[3-deoxy-D-manno-octulosonyl]-lipid IV(A) + CMP (R06285, EC 2.4.99.13). Catalysed by 3-deoxy-D-manno-octulosonic-acid transferase: waaA.
